Organism: Davidia involucrata
Source: MapMan bin assignment (PLAZA 5.0)

Genes assigned to this bin (2):
- Dinv03649
- Dinv37091

MapMan bin: RNA processing > RNA modification > mRNA methylation > adenosine N6-methylation > E3 ubiquitin ligase (HAKAI)
Identifier: 16.5.8.1.2
Parent bin: RNA processing > RNA modification > mRNA methylation > adenosine N6-methylation
